Organism: Amanita muscaria Koide BX008. Proteins placed by automatic annotation (unreviewed entries).

Sub-pathway: 4-aminobenzoate from chorismate
Step 1 of 2: aminodeoxychorismate synthase (EC 2.6.1.85). Genes: M378DRAFT_155261 (A0A0C2XB76)
  chorismate + L-glutamine = 4-amino-4-deoxychorismate + L-glutamate [RHEA:11672]

Sub-pathway: 7,8-dihydrofolate from 2-amino-4-hydroxy-6-hydroxymethyl-7,8-dihydropteridine diphosphate and 4-aminobenzoate
Step 1 of 2: dihydropteroate synthase (EC 2.5.1.15); 2-amino-4-hydroxy-6-hydroxymethyldihydropteridine diphosphokinase (EC 2.7.6.3). Genes: M378DRAFT_79437 (A0A0C2X4J5)
  (7,8-dihydropterin-6-yl)methyl diphosphate + 4-aminobenzoate = 7,8-dihydropteroate + diphosphate [RHEA:19949]
  6-hydroxymethyl-7,8-dihydropterin + ATP = (7,8-dihydropterin-6-yl)methyl diphosphate + AMP + H(+) [RHEA:11412]

Not placed at a step:
Other members. Genes: M378DRAFT_6748 (A0A0C2TU66)

Pathway: tetrahydrofolate biosynthesis (cofactor biosynthesis) in Amanita muscaria Koide BX008.
